One subsystem of EMBL GEMs Croceicoccus naphthovorans PQ 2, a genome-scale metabolic model of Croceicoccus naphthovorans PQ 2: 71 reactions and 4 genes.
The model file names no subsystems; reactions are grouped by the subsystem or pathway that their identifiers have in BiGG, VMH, KEGG or MetaCyc, so a group may be only a fragment of its pathway.

- 3 Hydroxyphenylacetic acid [extracellular space] <-> 3 Hydroxyphenylacetic acid [periplasm]. 3 hydroxyphenylacetic acid transport via diffusion extracellular to periplasm, encoded by WP_053059107.1.
- 4-Hydroxy-benzyl alcohol [extracellular space] <-> 4-Hydroxy-benzyl alcohol [periplasm]. 4-hydroxy-benzyl alcohol transport via diffusion (extracellular to periplasm), encoded by WP_047819628.1 or WP_047821059.1.
- 5-Dehydro-D-gluconate [extracellular space] <-> 5-Dehydro-D-gluconate [periplasm]. 5-Dehydro-D-gluconate transport via diffusion (extracellular to periplasm), no gene assigned.
- Acetate [extracellular space] <-> Acetate [periplasm]. Acetate transport via diffusion (extracellular to periplasm), encoded by WP_047819628.1 or WP_047821059.1.
- AMP [extracellular space] <-> AMP [periplasm]. AMP transport via diffusion (extracellular to periplasm), no gene assigned.
- L-Asparagine [extracellular space] <-> L-Asparagine [periplasm]. L-asparagine transport via diffusion (extracellular to periplasm), no gene assigned.
- Arsenite [extracellular space] <-> Arsenite [periplasm]. Arsenite transport via diffusion (extracellular to periplasm), no gene assigned.
- Butyrate (n-C4:0) [extracellular space] <-> Butyrate (n-C4:0) [periplasm]. Butyrate transport via diffusion (extracellular to periplasm), encoded by WP_047819628.1 or WP_047821059.1.
- Calcium [extracellular space] <-> Calcium [periplasm]. Calcium (Ca+2) transport via diffusion (extracellular to periplasm) (EC 3.6.3.8), encoded by WP_047819628.1 or WP_047821059.1.
- Cadmium [extracellular space] <-> Cadmium [periplasm]. Cadmium (Cd+2) transport via diffusion (extracellular to periplasm), encoded by WP_047819628.1 or WP_047821059.1.
- Choline [extracellular space] <-> Choline [periplasm]. Choline transport via diffusion (extracellular to periplasm), no gene assigned.
- Cellobiose [extracellular space] <-> Cellobiose [periplasm]. Cellobiose transport transport via diffusion extracellular to periplasm, encoded by WP_053059107.1.
- Cellobiose [periplasm] -> Cellobiose [cytosol]. Cellobiose transport via permease, no gene assigned.
- Chloride [extracellular space] <-> Chloride [periplasm]. Chloride (Cl-1) transport via diffusion (extracellular to periplasm), encoded by WP_047819628.1 or WP_047821059.1.
- CMP [extracellular space] <-> CMP [periplasm]. CMP transport via diffusion (extracellular to periplasm), no gene assigned.
- CO2 [extracellular space] <-> CO2 [periplasm]. CO2 transport via diffusion (extracellular to periplasm), encoded by WP_047819628.1 or WP_047821059.1.
- Co2+ [extracellular space] <-> Co2+ [periplasm]. Cobalt (Co+2) transport via diffusion (extracellular to periplasm), encoded by WP_047819628.1 or WP_047821059.1.
- Cu2+ [extracellular space] <-> Cu2+ [periplasm]. Copper (Cu+2) transport via diffusion (extracellular to periplasm), encoded by WP_047819628.1 or WP_047821059.1.
- Cu+ [extracellular space] <-> Cu+ [periplasm]. Copper (Cu+1) transport via diffusion (extracellular to periplasm), encoded by WP_047819628.1 or WP_047821059.1.
- DAMP [extracellular space] <-> DAMP [periplasm]. DAMP transport via diffusion (extracellular to periplasm), no gene assigned.
- D Arabinose [extracellular space] <-> D Arabinose [periplasm]. D-arabinose transport via diffusion (extracellular to periplasm), encoded by WP_053059107.1.
- DCMP [extracellular space] <-> DCMP [periplasm]. DCMP transport via diffusion (extracellular to periplasm), no gene assigned.
- DGMP [extracellular space] <-> DGMP [periplasm]. DGMP transport via diffusion (extracellular to periplasm), no gene assigned.
- Deoxyguanosine [extracellular space] <-> Deoxyguanosine [periplasm]. Deoxyguanosine transport via diffusion (extracellular to periplasm), no gene assigned.
- DTMP [extracellular space] <-> DTMP [periplasm]. DTMP transport via diffusion (extracellular to periplasm), no gene assigned.
- Ethanol [extracellular space] <-> Ethanol [periplasm]. Ethanol transport via diffusion (extracellular to periplasm), encoded by WP_047819628.1 or WP_047821059.1.
- Fe2+ [extracellular space] <-> Fe2+ [periplasm]. Iron (II) transport via diffusion (extracellular to periplasm), encoded by WP_047819628.1 or WP_047821059.1.
- Fe3+ [extracellular space] <-> Fe3+ [periplasm]. Iron (III) transport via diffusion (extracellular to periplasm), encoded by WP_047819628.1 or WP_047821059.1.
- Formate [extracellular space] <-> Formate [periplasm]. Formate transport via diffusion (extracellular to periplasm), encoded by WP_047819628.1 or WP_047821059.1.
- D-Galactose [extracellular space] <-> D-Galactose [periplasm]. D-galactose transport via diffusion (extracellular to periplasm), no gene assigned.
- D-Galacturonate [extracellular space] <-> D-Galacturonate [periplasm]. D-galacturonate transport via diffusion (extracellular to periplasm), encoded by WP_047819628.1 or WP_047821059.1.
- D-Glucuronate [extracellular space] <-> D-Glucuronate [periplasm]. D-glucuronat transport via diffusion (extracellular to periplasm), encoded by WP_047819628.1 or WP_047821059.1.
- L-Glutamine [extracellular space] <-> L-Glutamine [periplasm]. L-glutamine transport via diffusion (extracellular to periplasm), no gene assigned.
- Glycerol [extracellular space] <-> Glycerol [periplasm]. Glycerol transport via diffusion (extracellular to periplasm), encoded by WP_047819628.1 or WP_047821059.1.
- GMP [extracellular space] <-> GMP [periplasm]. GMP transport via diffusion (extracellular to periplasm), no gene assigned.
- Guanosine [extracellular space] <-> Guanosine [periplasm]. Guanosine transport via diffusion (extracellular to periplasm), no gene assigned.
- H2O [extracellular space] <-> H2O [periplasm]. H2O transport via diffusion (extracellular to periplasm), encoded by WP_047819628.1 or WP_047820032.1 or WP_047821059.1 (can also be spontaneous).
- H2 [extracellular space] <-> H2 [periplasm]. Hydrogen transport via diffusion (extracellular to periplasm), encoded by WP_047819628.1 or WP_047821059.1.
- Hg2+ [extracellular space] <-> Hg2+ [periplasm]. Mercury (Hg+2) transport via diffusion (extracellular to periplasm), no gene assigned.
- H+ [extracellular space] <-> H+ [periplasm]. Proton transport via diffusion (extracellular to periplasm), encoded by WP_047819628.1 or WP_047821059.1.
- Hypoxanthine [extracellular space] <-> Hypoxanthine [periplasm]. Hypoxanthine transport via diffusion (extracellular to periplasm), encoded by WP_047819628.1 or WP_047821059.1.
- L-Isoleucine [extracellular space] <-> L-Isoleucine [periplasm]. L-isoleucine transport via diffusion (extracellular to periplasm), encoded by WP_047819628.1 or WP_047821059.1.
- IMP [extracellular space] <-> IMP [periplasm]. IMP transport via diffusion (extracellular to periplasm), no gene assigned.
- Potassium [extracellular space] <-> Potassium [periplasm]. Potassium transport via diffusion (extracellular to periplasm), encoded by WP_047819628.1 or WP_047821059.1.
- L-alanine-D-glutamate [extracellular space] <-> L-alanine-D-glutamate [periplasm]. L-alanyl-D-glutamate transport via diffusion (extracellular to periplasm), no gene assigned.
- L-alanine-L-glutamate [extracellular space] <-> L-alanine-L-glutamate [periplasm]. L-alanyl-L-glutamate transport via diffusion (extracellular to periplasm), no gene assigned.
- Lactose [extracellular space] <-> Lactose [periplasm]. Lactose transport via diffusion (extracellular to periplasm), no gene assigned.
- L-Leucine [extracellular space] <-> L-Leucine [periplasm]. L-leucine transport via diffusion (extracellular to periplasm), encoded by WP_047819628.1 or WP_047821059.1.
- Methanol [extracellular space] <-> Methanol [periplasm]. Methanol transport via diffusion (extracellular to periplasm), encoded by WP_047819628.1 or WP_047821059.1.
- Magnesium [extracellular space] <-> Magnesium [periplasm]. Magnesium (Mg+2) transport via diffusion (extracellular to periplasm), encoded by WP_047819628.1 or WP_047821059.1.
- Mn2+ [extracellular space] <-> Mn2+ [periplasm]. Manganese (Mn+2) transport via diffusion (extracellular to periplasm), encoded by WP_047819628.1 or WP_047821059.1.
- Molybdate [extracellular space] <-> Molybdate [periplasm]. Molybdate transport via diffusion (extracellular to periplasm), encoded by WP_047819628.1 or WP_047821059.1.
- Methanesulfonate [extracellular space] <-> Methanesulfonate [periplasm]. Methanesulfonate transport via diffusion (extracellular to periplasm), encoded by WP_047819628.1 or WP_047821059.1.
- Sodium [extracellular space] <-> Sodium [periplasm]. Sodium transport via diffusion (extracellular to periplasm), encoded by WP_047819628.1 or WP_047821059.1.
- Ammonium [extracellular space] <-> Ammonium [periplasm]. Ammonia transport via diffusion (extracellular to periplasm), encoded by WP_047819628.1 or WP_047821059.1 (can also be spontaneous).
- Nickel [extracellular space] <-> Nickel [periplasm]. Nickel transport via diffusion (extracellular to periplasm), encoded by WP_047819628.1 or WP_047821059.1.
- Nitrite [extracellular space] <-> Nitrite [periplasm]. Nitrite transport via diffusion (extracellular to periplasm), encoded by WP_047819628.1 or WP_047821059.1.
- Nitrate [extracellular space] <-> Nitrate [periplasm]. Nitrate transport via diffusion (extracellular to periplasm), encoded by WP_047819628.1 or WP_047821059.1.
- Phosphate [extracellular space] <-> Phosphate [periplasm]. Phosphate transport via diffusion (extracellular to periplasm), encoded by WP_047819628.1 or WP_047821059.1.
- Propionate (n-C3:0) [extracellular space] <-> Propionate (n-C3:0) [periplasm]. Propionate transport via diffusion, encoded by WP_047819628.1 or WP_047821059.1.
- L-Prolinylglycine [extracellular space] <-> L-Prolinylglycine [periplasm]. L-Prolinylglycine transport via diffusion (extracellular to periplasm), no gene assigned.
- L-Proline [extracellular space] <-> L-Proline [periplasm]. L-proline transport via diffusion (extracellular to periplasm), no gene assigned.
- Pyruvate [extracellular space] <-> Pyruvate [periplasm]. Pyruvate transport via diffusion (extracellular to periplasm), encoded by WP_047819628.1 or WP_047821059.1.
- Shikimate [extracellular space] <-> Shikimate [periplasm]. Shikimate transport via diffusion (extracellular to periplasm), no gene assigned.
- Sulfate [extracellular space] <-> Sulfate [periplasm]. Sulfate transport via diffusion (extracellular to periplasm), encoded by WP_047819628.1 or WP_047821059.1.
- Taurine [extracellular space] <-> Taurine [periplasm]. Taurine transport via diffusion (extracellular to periplasm), encoded by WP_047819628.1 or WP_047821059.1.
- UMP [extracellular space] <-> UMP [periplasm]. UMP transport via diffusion (extracellular to periplasm), no gene assigned.
- L-Valine [extracellular space] <-> L-Valine [periplasm]. L-valine transport via diffusion (extracellular to periplasm), encoded by WP_047819628.1 or WP_047821059.1.
- Xanthosine 5'-phosphate [extracellular space] <-> Xanthosine 5'-phosphate [periplasm]. XMP transport via diffusion (extracellular to periplasm), no gene assigned.
- Xanthosine [extracellular space] <-> Xanthosine [periplasm]. Xanthosine transport via diffusion (extracellular to periplasm), no gene assigned.
- Zinc [extracellular space] <-> Zinc [periplasm]. Zinc (Zn+2) transport via diffusion (extracellular to periplasm), encoded by WP_047819628.1 or WP_047821059.1.

Subsystem: Transport, Outer Membrane Porin